Organism: Roseibacterium elongatum DSM 19469 DFL-43, genome GCF_000590925.1 (Alphaproteobacteria); 7 of 11 orthologous groups of one pathway present.

- Cdd, Cytidine deaminase (COG0295; EC 3.5.4.5): ROSELON_RS16975 (WP_025313480.1, 136 aa)
  (1) cytidine + H2O + H(+) = uridine + NH4(+). (2) 2'-deoxycytidine + H2O + H(+) = 2'-deoxyuridine + NH4(+)
- SsnA, Cytosine deaminase (COG0402; EC 3.5.4.1): ROSELON_RS10905 (WP_025312430.1, 430 aa), ROSELON_RS15845 (WP_025313285.1, 430 aa)
  cytosine + H2O + H(+) = uracil + NH4(+)
- Upp, Uracil phosphoribosyltransferase (COG0035; EC 2.4.2.9): ROSELON_RS16955 (WP_025313476.1, 210 aa)
  UMP + diphosphate = 5-phospho-alpha-D-ribose 1-diphosphate + uracil
- DeoA, Thymidine phosphorylase (COG0213; EC 2.4.2.4): ROSELON_RS16970 (WP_025313479.1, 436 aa)
  thymidine + phosphate = 2-deoxy-alpha-D-ribose 1-phosphate + thymine
- NrdA, Ribonucleotide reductase alpha subunit (COG0209; EC 1.17.4.1): ROSELON_RS01660 (WP_025310718.1, 757 aa)
  a 2'-deoxyribonucleoside 5'-diphosphate + [thioredoxin]-disulfide + H2O = a ribonucleoside 5'-diphosphate + [thioredoxin]-dithiol
- Tdk, Thymidine kinase (COG1435; EC 2.7.1.21): ROSELON_RS09375 (WP_025312150.1, 196 aa)
  thymidine + ATP = dTMP + ADP + H(+)
- URH1, Pyrimidine-specific ribonucleoside hydrolase (COG1957; EC 3.2.2.8): ROSELON_RS14980 (WP_025313132.1, 312 aa)
  a pyrimidine ribonucleoside + H2O = a pyrimidine nucleobase + D-ribose
Not found in this genome: PyrR (COG2065), Udk (COG0572), NrdB (COG0208), Udp (COG2820)

Pathway or system: Pyrimidine salvage.
